A KEGG organism pathway
Organism: Sinomicrobium kalidii (Prokaryotes > Bacteria > Bacteroidota > Sinomicrobium)
Projected from a reference pathway through KEGG orthologs, so not all of it need apply to this organism.
Only part of this genome's gene assignments is listed here.

Reactions
Propanoyl-CoA <=> Propenoyl-CoA. Propanoyl-CoA + Oxygen <=> Propenoyl-CoA + Hydrogen peroxide (R12356, EC 1.3.3.6). Catalysed by acyl-CoA oxidase: LS482_11370.
beta-Alanine => Pantothenate. ATP + (R)-Pantoate + beta-Alanine <=> AMP + Diphosphate + Pantothenate (R02473, EC 6.3.2.1). Catalysed by pantoate--beta-alanine ligase: panC (LS482_10555).

The pathway described above: beta-Alanine metabolism - Sinomicrobium kalidii
KEGG pathway sinh00410
Class: Metabolism > Metabolism of other amino acids
